EMBL GEMs Lutispora thermophila DSM 19022: Lipids
Organism: Lutispora thermophila DSM 19022
3 reactions and 1 gene.
The model file names no subsystems; reactions are grouped by the subsystem or pathway that their identifiers have in BiGG, VMH, KEGG or MetaCyc, so a group may be only a fragment of its pathway.

- Acetyl-CoA + Decanoyl CoA <-> 3-Oxododecanoyl-CoA + Coenzyme A in the cytosol. Acetyl CoA C acyltransferase  decanoyl CoA (EC 2.3.1.16), no gene assigned.
- O2 + 2 2-Methylbutanoyl-CoA -> 2 H2O + 2 Trans-2-Methylbut-2-enoyl-CoA in the cytosol. Acyl CoA dehydrogenase  2 methylbutnoyl CoA (EC 1.3.99.2), encoded by WP_073023524.1.
- Nicotinamide adenine dinucleotide + Decanoyl CoA <-> Trans-Dec-2-enoyl-CoA + H+ + Nicotinamide adenine dinucleotide - reduced in the cytosol. Acyl CoA dehydrogenase  decanoyl CoA (EC 1.1.1, 1.3.99.3), encoded by WP_073023524.1.